Methane metabolism - Shewanella livingstonensis
KEGG pathway slj00680
Organism: Shewanella livingstonensis (Prokaryotes > Bacteria > other Gammaproteobacteria > Shewanella)
Derived from the reference map by orthology, which does not show that the pathway is active here.
Class: Metabolism > Energy metabolism

[Serine biosynthesis, glycerate-3P => serine (module M00020, complete in this genome)]
1) 3-Phospho-D-glycerate => 3-Phosphonooxypyruvate. 3-Phospho-D-glycerate + NAD+ <=> 3-Phosphonooxypyruvate + NADH + H+ (R01513, EC 1.1.1.95). Catalysed by D-3-phosphoglycerate dehydrogenase / 2-oxoglutarate reductase: EGC82_04325.
2) 3-Phosphonooxypyruvate => O-Phospho-L-serine. O-Phospho-L-serine + 2-Oxoglutarate <=> 3-Phosphonooxypyruvate + L-Glutamate (R04173, EC 2.6.1.52). Catalysed by phosphoserine aminotransferase: serC (EGC82_10535).
3) O-Phospho-L-serine => L-Serine. O-Phospho-L-serine + H2O <=> L-Serine + Orthophosphate (R00582, EC 3.1.3.3). Catalysed by phosphoserine phosphatase: serB (EGC82_06725).

[Formaldehyde assimilation, serine pathway (module M00346, partly present)]
1) Glycine => L-Serine. 5,10-Methylenetetrahydrofolate + Glycine + H2O <=> Tetrahydrofolate + L-Serine (R00945, EC 2.1.2.1). Catalysed by glycine hydroxymethyltransferase: EGC82_06840.
2) L-Serine => Hydroxypyruvate. L-Serine + Glyoxylate <=> Hydroxypyruvate + Glycine (R00588, EC 2.6.1.45). Catalysed by alanine-glyoxylate transaminase / serine-glyoxylate transaminase / serine-pyruvate transaminase: EGC82_03620.
3) Hydroxypyruvate => D-Glycerate. D-Glycerate + NAD+ <=> Hydroxypyruvate + NADH + H+ (R01388, EC 1.1.1.29). Catalysed by glycerate dehydrogenase: EGC82_17440.
4) D-Glycerate => 2-Phospho-D-glycerate. Reaction R08572. No gene is listed for this step.
5) 2-Phospho-D-glycerate <=> Phosphoenolpyruvate. 2-Phospho-D-glycerate <=> Phosphoenolpyruvate + H2O (R00658, EC 4.2.1.11). Catalysed by enolase 1/2/3: EGC82_06935.
6) Phosphoenolpyruvate => Oxaloacetate. Orthophosphate + Oxaloacetate <=> H2O + Phosphoenolpyruvate + CO2 (R00345, EC 4.1.1.31). Catalysed by phosphoenolpyruvate carboxylase: EGC82_02160.
7) Oxaloacetate => (S)-Malate. (S)-Malate + NAD+ <=> Oxaloacetate + NADH + H+ (R00342, EC 1.1.1.37). Catalysed by malate dehydrogenase: EGC82_05100.
8) (S)-Malate => L-Malyl-CoA. Reaction R01256. No gene is listed for this step.
9) L-Malyl-CoA => Glyoxylate. Reaction R00473. No gene is listed for this step.
10) Glyoxylate => Glycine. Reaction R00588 (EGC82_03620), as in step 2 of module M00346.

[Formaldehyde assimilation, xylulose monophosphate pathway (module M00344, partly present)]
1) Formaldehyde => Glycerone. Reaction R01440. No gene is listed for this step.
2) Glycerone => Glycerone phosphate. Reaction R01011. No gene is listed for this step.
3) Glycerone phosphate <=> D-Fructose 1,6-bisphosphate. D-Fructose 1,6-bisphosphate <=> Glycerone phosphate + D-Glyceraldehyde 3-phosphate (R01068, EC 4.1.2.13). Catalysed by fructose-bisphosphate aldolase, class II: EGC82_18345.
4) D-Fructose 1,6-bisphosphate => D-Fructose 6-phosphate. D-Fructose 1,6-bisphosphate + H2O <=> D-Fructose 6-phosphate + Orthophosphate (R00762, EC 3.1.3.11). Catalysed by fructose-1,6-bisphosphatase I: EGC82_04165.

[Further reactions]
- Acetate <=> Acetyl phosphate. ATP + Acetate <=> ADP + Acetyl phosphate (R00315, EC 2.7.2.1). Catalysed by acetate kinase: EGC82_08705.
- Acetyl phosphate <=> Acetyl-CoA. Acetyl-CoA + Orthophosphate <=> CoA + Acetyl phosphate (R00230, EC 2.3.1.8). Catalysed by phosphate acetyltransferase: EGC82_08700.
- Acetate <=> Acetyl-CoA. ATP + Acetate + CoA <=> AMP + Diphosphate + Acetyl-CoA (R00235, EC 6.2.1.1). Catalysed by acetyl-CoA synthetase: acs (EGC82_13925).
- (2R)-3-Sulfolactate => 3-Sulfopyruvate. (2R)-3-Sulfolactate + NAD+ <=> 3-Sulfopyruvate + NADH + H+ (R07136, EC 1.1.1.37). Catalysed by malate dehydrogenase: EGC82_05100.
- L-Serine => 5,10-Methylenetetrahydromethanopterin. L-Serine + 5,6,7,8-Tetrahydromethanopterin <=> 5,10-Methylenetetrahydromethanopterin + Glycine + H2O (R09099, EC 2.1.2.1). Catalysed by glycine hydroxymethyltransferase: EGC82_06840.
- 2-Phospho-D-glycerate <=> 3-Phospho-D-glycerate (R01518, EC 5.4.2.11, 5.4.2.12). Catalysed by 2,3-bisphosphoglycerate-independent phosphoglycerate mutase: EGC82_00800; 2,3-bisphosphoglycerate-dependent phosphoglycerate mutase: EGC82_11405.
- Formate => CO2. Formate + NAD+ <=> H+ + CO2 + NADH (R00519, EC 1.17.1.9). Catalysed by formate dehydrogenase major subunit: EGC82_01420, EGC82_05610; formate dehydrogenase iron-sulfur subunit: EGC82_01425; formate dehydrogenase subunit gamma: EGC82_01430.
- Pyruvate => Phosphoenolpyruvate. ATP + Pyruvate + H2O <=> AMP + Phosphoenolpyruvate + Orthophosphate (R00199, EC 2.7.9.2). Catalysed by pyruvate, water dikinase: EGC82_09670.
- S-(Hydroxymethyl)glutathione => S-Formylglutathione. S-(Hydroxymethyl)glutathione + NAD+ <=> S-Formylglutathione + NADH + H+ (R06983, EC 1.1.1.284). Catalysed by S-(hydroxymethyl)glutathione dehydrogenase / alcohol dehydrogenase: EGC82_01080.
- S-Formylglutathione => Formate. S-Formylglutathione + H2O <=> Formate + Glutathione (R00527, EC 3.1.2.12). Catalysed by S-formylglutathione hydrolase: fghA (EGC82_01075).

[Modules complete in this genome]
- Serine biosynthesis, glycerate-3P => serine (M00020)
